Organism: Corynebacterium efficiens YS-314. Proteins placed by automatic annotation (unreviewed entries).

Sub-pathway: FAD from FMN
Step 1 of 1: FAD synthase (EC 2.7.7.2); riboflavin kinase (EC 2.7.1.26). Genes: ribF (Q8FPB4)
  FMN + ATP + H(+) = FAD + diphosphate [RHEA:17237]
  riboflavin + ATP = FMN + ADP + H(+) [RHEA:14357]

Pathway: FAD biosynthesis (cofactor biosynthesis) in Corynebacterium efficiens YS-314.
